# PIM2
Organism: Homo sapiens
Modification: phosphorylation
Evidence: text mining, prediction, high-throughput screens or automatic expansion of pathway diagrams; not curated as such by hand; the effect may be indirect
Protein name: Serine/threonine-protein kinase pim-2

Proteins and sites reported downstream:
BCL2L11: Ser69 [Sparser; PMID 27770661]
CDKN1B: Thr157 [REACH; PMID 24505470]; Thr198 [REACH, Sparser; PMID 21062737, 24505470]
CRK: Ser125 [PhosphoNetworks]; Ser196 [PhosphoNetworks]
CXCR4: Ser339 [REACH, Sparser; PMID 26075720]
DAPK3: Ser311 [REACH]
EIF4B: Ser406 [REACH; PMID 23749639]; Ser422 [REACH; PMID 23749639]
EIF4EBP1: Ser65 [REACH; PMID 20696142, 21415215, 22506047, 26901143]
EIF4ENIF1: Ser138 [PhosphoNetworks]; Ser213 [PhosphoNetworks]; Ser587 [PhosphoNetworks]
MYC: Ser62 [REACH, Sparser; PMID 25749412]; Ser329 [REACH, Sparser; PMID 25749412, 33801599]
PAXBP1: Ser16 [PhosphoNetworks]
PUM1: Ser197 [PhosphoNetworks]; Thr711 [PhosphoNetworks]
R3HDM2: Ser558 [PhosphoNetworks]
RPS6KA2: Ser106 [PhosphoNetworks]; Ser546 [PhosphoNetworks]
STAT3: Ser727 [REACH; PMID 25854938]
TSC2: Ser1798 [REACH, RLIMS-P, Sparser; PMID 23818547, 25749412, 26064888, 29985480]
ZHX1: Thr9 [PhosphoNetworks]; Ser47 [PhosphoNetworks]
ZYX: Ser143 [PhosphoNetworks]; Ser258 [PhosphoNetworks]